Membrane Lipid Metabolism in Neisseria arctica KH1503
Subsystem of EMBL GEMs Neisseria arctica KH1503, a genome-scale metabolic model of Neisseria arctica KH1503. It holds 35 reactions and 19 genes.
The model file names no subsystems; reactions are grouped by the subsystem or pathway that their identifiers have in BiGG, VMH, KEGG or MetaCyc, so a group may be only a fragment of its pathway.

- 3-Oxododecanoyl-CoA + CoA → Acetyl-CoA + Decanoyl-CoA (n-C10:0CoA) in the cytosol. Acetyl-CoA C-acyltransferase (decanoyl-CoA) (r) (EC 2.3.1.9), encoded by WP_047759962.1.
- 2 Acetyl-CoA ⇌ Acetoacetyl-CoA + CoA in the cytosol. Acetyl-CoA C-acetyltransferase (EC 2.3.1.9), encoded by WP_047759962.1 or WP_047761639.1.
- Acetyl-CoA + Butanoyl-CoA ⇌ 3-Oxohexanoyl-CoA + CoA in the cytosol. Acetyl-CoA C-acyltransferase (butanoyl-CoA) (r) (EC 2.3.1.9), encoded by WP_047759962.1 or WP_047761639.1.
- 3-Oxohexanoyl-CoA + H+ + NADH ⇌ (S)-3-Hydroxyhexanoyl-CoA + NAD+ in the cytosol. 3-hydroxyacyl-CoA dehydrogenase (3-oxohexanoyl-CoA) (EC 1.1.1.35), encoded by WP_047759963.1.
- Acetyl-CoA + Hexanoyl-CoA (n-C6:0CoA) ⇌ 3-Oxooctanoyl-CoA + CoA in the cytosol. Acetyl-CoA C-acyltransferase (hexanoyl-CoA) (r) (EC 2.3.1.9), encoded by WP_047759962.1.
- 3-Oxooctanoyl-CoA + H+ + NADH ⇌ (S)-3-Hydroxyoctanoyl-CoA + NAD+ in the cytosol. 3-hydroxyacyl-CoA dehydrogenase (3-oxooctanoyl-CoA) (EC 1.1.1.35), encoded by WP_047759963.1.
- (S)-3-Hydroxyoctanoyl-CoA ⇌ H2O + Trans-Oct-2-enoyl-CoA in the cytosol. 3-hydroxyacyl-CoA dehydratase (3-hydroxyoctanoyl-CoA) (EC 4.2.1.74), no gene assigned.
- FAD + Octanoyl-CoA (n-C8:0CoA) ⇌ FADH2 + Trans-Oct-2-enoyl-CoA in the cytosol. Acyl-CoA dehydrogenase (octanoyl-CoA) (EC 1.3.99.3), encoded by WP_047759964.1 or WP_047760040.1.
- Acetyl-CoA + Octanoyl-CoA (n-C8:0CoA) ⇌ 3-Oxodecanoyl-CoA + CoA in the cytosol. Acetyl-CoA C-acyltransferase (octanoyl-CoA) (r) (EC 2.3.1.9), encoded by WP_047759962.1.
- 3-Oxodecanoyl-CoA + H+ + NADH ⇌ (S)-3-Hydroxydecanoyl-CoA + NAD+ in the cytosol. 3-hydroxyacyl-CoA dehydrogenase (3-oxodecanoyl-CoA) (EC 1.1.1.35), encoded by WP_047759963.1.
- (S)-3-Hydroxydecanoyl-CoA ⇌ Trans-Dec-2-enoyl-CoA + H2O in the cytosol. 3-hydroxyacyl-CoA dehydratase (3-hydroxydecanoyl-CoA) (EC 4.2.1.74), no gene assigned.
- Decanoyl-CoA (n-C10:0CoA) + FAD ⇌ Trans-Dec-2-enoyl-CoA + FADH2 in the cytosol. Acyl-CoA dehydrogenase (decanoyl-CoA) (EC 1.3.99.3), encoded by WP_047759964.1 or WP_047760040.1.
- Acetyl-CoA + Dodecanoyl-CoA (n-C12:0CoA) ⇌ 3-Oxotetradecanoyl-CoA + CoA in the cytosol. Acetyl-CoA C-acyltransferase (dodecanoyl-CoA) (r) (EC 2.3.1.9), encoded by WP_047759962.1.
- 3-Oxotetradecanoyl-CoA + H+ + NADH ⇌ (S)-3-Hydroxytetradecanoyl-CoA + NAD+ in the cytosol. 3-hydroxyacyl-CoA dehydrogenase (3-oxotetradecanoyl-CoA) (EC 1.1.1.35), encoded by WP_047759963.1.
- Acetyl-CoA + Tetradecanoyl-CoA (n-C14:0CoA) ⇌ 3-Oxohexadecanoyl-CoA + CoA in the cytosol. Acetyl-CoA C-acyltransferase (tetradecanoyl-CoA) (r) (EC 2.3.1.9), encoded by WP_047759962.1.
- 3-Oxohexadecanoyl-CoA + H+ + NADH ⇌ (S)-3-Hydroxyhexadecanoyl-CoA + NAD+ in the cytosol. 3-hydroxyacyl-CoA dehydrogenase (3-oxohexadecanoyl-CoA) (EC 1.1.1.35), encoded by WP_047759963.1.
- Acetyl-CoA + ATP + Bicarbonate → ADP + H+ + Malonyl-CoA + Phosphate in the cytosol. Acetyl-CoA carboxylase (EC 6.4.1.2), encoded by WP_047760932.1 and WP_047760933.1 and WP_047761448.1 and WP_047761869.1.
- Acyl carrier protein + Malonyl-CoA ⇌ CoA + Malonyl-[acyl-carrier protein] in the cytosol. Malonyl-CoA-ACP transacylase (EC 2.3.1.86), encoded by WP_047761094.1 or (WP_047759914.1 and WP_047761094.1).
- Acetoacetyl-ACP + 14 H+ + 4 Malonyl-[acyl-carrier protein] + 10 NADPH → 4 Acyl carrier protein + 4 CO2 + Dodecanoyl-ACP (n-C12:0ACP) + 5 H2O + 10 NADP+ in the cytosol. Fatty acid biosynthesis (n-C12:0), encoded by (WP_047759913.1 and WP_047760955.1 and WP_047761047.1 and WP_047761097.1) or (WP_047760955.1 and WP_047761047.1 and WP_047761097.1 and WP_047761551.1).
- Acyl carrier protein + Acetyl-CoA ⇌ Acetyl-ACP + CoA in the cytosol. Acetyl-CoA ACP transacylase (EC 2.3.1.86), encoded by WP_047759913.1 or WP_047760047.1 or WP_047761093.1 or WP_047761548.1 or WP_047761551.1 or (WP_047759914.1 and WP_047761093.1).
- Acetyl-ACP + H+ + Malonyl-[acyl-carrier protein] → Acyl carrier protein + Acetoacetyl-ACP + CO2 in the cytosol. Beta-ketoacyl-ACP synthase (EC 2.3.1.86), encoded by WP_047759913.1 or WP_047760047.1 or WP_047761093.1 or WP_047761548.1 or WP_047761551.1.
- Acetoacetyl-ACP + 17 H+ + 5 Malonyl-[acyl-carrier protein] + 12 NADPH → 5 Acyl carrier protein + 5 CO2 + 6 H2O + Myristoyl-ACP (n-C14:0ACP) + 12 NADP+ in the cytosol. Fatty acid biosynthesis (n-C14:0), encoded by (WP_047759913.1 and WP_047760955.1 and WP_047761047.1 and WP_047761097.1) or (WP_047760955.1 and WP_047761047.1 and WP_047761097.1 and WP_047761551.1).
- Acetoacetyl-ACP + 20 H+ + 6 Malonyl-[acyl-carrier protein] + 14 NADPH → 6 Acyl carrier protein + 6 CO2 + 7 H2O + 14 NADP+ + Palmitoyl-ACP (n-C16:0ACP) in the cytosol. Fatty acid biosynthesis (n-C16:0), encoded by (WP_047759913.1 and WP_047760955.1 and WP_047761047.1 and WP_047761097.1) or (WP_047760955.1 and WP_047761047.1 and WP_047761097.1 and WP_047761551.1).
- Dodecanoyl-ACP (n-C12:0ACP) + 2 H+ + Malonyl-[acyl-carrier protein] + NADPH → (R)-3-Hydroxytetradecanoyl-[acyl-carrier protein] + Acyl carrier protein + CO2 + NADP+ in the cytosol. 3-hydroxy-myristoyl-ACP synthesis, encoded by (WP_047759913.1 and WP_047761097.1) or (WP_047761097.1 and WP_047761551.1).
- Acetyl-CoA + H+ + Malonyl-[acyl-carrier protein] → Acetoacetyl-ACP + CO2 + CoA in the cytosol. Beta-ketoacyl-ACP synthase (2) (EC 2.3.1.180), encoded by WP_047759913.1 or WP_047760047.1 or WP_047761093.1 or WP_047761548.1.
- H+ + Malonyl-[acyl-carrier protein] → Acetyl-ACP + CO2 in the cytosol. Malonyl-ACP decarboxylase (EC 4.1.1.87), encoded by WP_047759913.1 or WP_047760047.1 or WP_047761093.1 or WP_047761548.1 or WP_047761551.1.
- Butanoyl-CoA + FAD ⇌ Crotonoyl-CoA + FADH2 in the cytosol. Acyl-CoA dehydrogenase (butanoyl-CoA) (EC 1.3.99.3), encoded by WP_047759964.1 or WP_047760040.1.
- FAD + Hexanoyl-CoA (n-C6:0CoA) ⇌ FADH2 + Trans-Hex-2-enoyl-CoA in the cytosol. Acyl-CoA dehydrogenase (hexanoyl-CoA) (EC 1.3.99.3), encoded by WP_047759964.1 or WP_047760040.1.
- Dodecanoyl-CoA (n-C12:0CoA) + FAD → Trans-Dodec-2-enoyl-CoA + FADH2 in the cytosol. Acyl-CoA dehydrogenase (dodecanoyl-CoA) (EC 1.3.99.3), encoded by WP_047759964.1 or WP_047760040.1.
- (S)-3-Hydroxydodecanoyl-CoA ⇌ Trans-Dodec-2-enoyl-CoA + H2O in the cytosol. 3-hydroxyacyl-CoA dehydratase (3-hydroxydodecanoyl-CoA) (EC 4.2.1.74), no gene assigned.
- FAD + Tetradecanoyl-CoA (n-C14:0CoA) ⇌ FADH2 + Trans-Tetradec-2-enoyl-CoA in the cytosol. Acyl-CoA dehydrogenase (tetradecanoyl-CoA) (EC 1.3.99.3), encoded by WP_047759964.1 or WP_047760040.1.
- Tetradecenoyl-CoA (n-C14:1CoA) ⇌ Trans-Tetradec-2-enoyl-CoA in the cytosol. 3-cis-2-trans-enoyl-CoA isomerase (EC 5.3.3.8), no gene assigned.
- FAD + Palmitoyl-CoA (n-C16:0CoA) ⇌ FADH2 + Trans-Hexadec-2-enoyl-CoA in the cytosol. Acyl-CoA dehydrogenase (hexadecanoyl-CoA) (EC 1.3.99.3), encoded by WP_047759964.1 or WP_047760040.1.
- FAD + Stearoyl-CoA (n-C18:0CoA) ⇌ FADH2 + Trans-Octadec-2-enoyl-CoA in the cytosol. Acyl-CoA dehydrogenase (octadecanoyl-CoA), encoded by WP_047759964.1 or WP_047760040.1.
- 3-Oxododecanoyl-CoA + H+ + NADH ⇌ (S)-3-Hydroxydodecanoyl-CoA + NAD+ in the cytosol. 3-hydroxyacyl-CoA dehydrogenase (3-oxododecanoyl-CoA) (EC 1.1.1.35), encoded by WP_047759963.1.